L-valine biosynthesis in Neptunomonas japonica JAMM 1380

Class: Amino-acid biosynthesis. Proteins placed by automatic annotation (unreviewed entries).

Sub-pathway: L-valine from pyruvate
Step 1 of 4: acetolactate synthase (EC 2.2.1.6). Genes: ilvH (NEJAP_3336, A0A7R6SX10), ilvB (NEJAP_3337, A0A7R6SXX0)
  2 pyruvate + H(+) = (2S)-2-acetolactate + CO2 [RHEA:25249]
Step 2 of 4: ketol-acid reductoisomerase (NADP(+)) (EC 1.1.1.86); ketol-acid reductoisomerase [NAD(P)(+)] (EC 1.1.1.383). Genes: ilvC (NEJAP_3269, A0A7R6PJ77)
  (2R)-2,3-dihydroxy-3-methylbutanoate + NADP(+) = (2S)-2-acetolactate + NADPH + H(+) [RHEA:22068]
  (2R,3R)-2,3-dihydroxy-3-methylpentanoate + NADP(+) = (S)-2-ethyl-2-hydroxy-3-oxobutanoate + NADPH + H(+) [RHEA:13493]
Step 3 of 4: dihydroxy-acid dehydratase (EC 4.2.1.9). Genes: ilvD (NEJAP_0244, A0A7R6SV00)
  (2R)-2,3-dihydroxy-3-methylbutanoate = 3-methyl-2-oxobutanoate + H2O [RHEA:24809]
  (2R,3R)-2,3-dihydroxy-3-methylpentanoate = (S)-3-methyl-2-oxopentanoate + H2O [RHEA:27694]
